Iron-sulfur cluster biosynthesis in Psilocybe cf. subviscida

Class: Cofactor biosynthesis. Proteins placed by automatic annotation (unreviewed entries).

Other members. Genes: D9619_000835 (A0A8H5BEQ4)
